Organism: Solanum tuberosum
Source: MapMan bin assignment (Mercator4 v7, UniTato)

Genes assigned to this bin (1):
- Soltu.DM.01G042070

MapMan bin: RNA homeostasis > mRNA degradation > Exosome RNA surveillance complex > TRAMP nucleolar regulation complex > RNA helicase component *(MTR4)
Identifier: 16.1.4.4.1
Parent bin: RNA homeostasis > mRNA degradation > Exosome RNA surveillance complex > TRAMP nucleolar regulation complex
